MapMan bin: Photosynthesis > photophosphorylation > chlororespiration > NADH dehydrogenase-like (NDH) complex > subcomplex B > component PnsB5/NDH18
Species: Durio zibethinus
Database: MapMan bin assignment (PLAZA 5.0)
Identifier: 1.1.8.1.3.5
Parent bin: Photosynthesis > photophosphorylation > chlororespiration > NADH dehydrogenase-like (NDH) complex > subcomplex B

Genes assigned to this bin (1):
- Duzib212G0542
